A KEGG organism pathway
Organism: Pseudomonas aeruginosa SCV20265 (Prokaryotes > Bacteria > other Gammaproteobacteria > Pseudomonas)
Genes are placed on KEGG's reference pathway by orthology. The organism may not use every step.

## Genes
* SCV20265_1219: D-alanyl-D-alanine dipeptidase [K08641; EC 3.4.13.22]
* SCV20265_0761: D-alanine--D-alanine ligase [K01921; EC 6.3.2.4]
* SCV20265_4985: D-alanine--D-alanine ligase [K01921; EC 6.3.2.4]
* SCV20265_5590: Alanine racemase [K01775; EC 5.1.1.1]
* SCV20265_6027: Alanine racemase [K01775; EC 5.1.1.1]
* SCV20265_4991: UDP-N-acetylmuramoylalanyl-D-glutamyl-2,6-diaminopimelate--D-alanyl-D-alanine ligase [K01929; EC 6.3.2.10]
* SCV20265_4990: Phospho-N-acetylmuramoyl-pentapeptide transferase [K01000; EC 2.7.8.13]
* SCV20265_4987: undecaprenyldiphospho-muramoylpentapeptide beta-N-acetylglucosaminyltransferase [K02563; EC 2.4.1.227]
* SCV20265_4778: Vancomycin B-type resistance protein VanW [K18346]

Name of this pathway: Vancomycin resistance - Pseudomonas aeruginosa SCV20265
KEGG pathway paes01502
Class: Human Diseases > Drug resistance: antimicrobial

Vancomycin (VCM) is a glycopeptide antibiotic agent that inhibits the synthesis of peptidolgycan in the production of bacterial cell walls. It is active in most Gram-positive bacteria and acts by binding to the D-Ala-D-Ala C-terminus of pentapeptide, thus blocking the addition of subunits to the peptidoglycan backbone. The resistance to VCM was first described among enterococci in the late 1980s in Europe. Subsequently, vancomycin-resistant enteococci (VRE) have been observed in many countries. The genes encoding resistance are carried on plasmids that can tranfer themselves from cell to cell and on tranponsons that can jump from plamids to the chromosome. Up to now, at least six resistance operon types are characterized, namely VanA, VanB, VanC, VanD, VanE and VanG. The VanA and VanB operons are detected on plasmids or in the chromosome, whereas the rest are found in the chromosome. In addition, Streptomyces, which is non-pathogenic, non-glycopeptide-producing actinomycete, also shows high-level resistance to VCM. In Streptomyces, novel genes (vanK and vanJ) are characterized with no counterparts found in the resistance clusters of pathogenic bacteria. The expression of vancomycin resistance pathway is induced by the VanS-VanR two component system, and D-Ala-D-Lac or D-Ala-D-Ser dipsipeptides are formed in place of D-Ala-D-Ala dipeptide. Thus, VCM cannot bind to pentadepsipeptide[D-Lac] or pentadepsipeptide[D-Ser]. The D-Ala-D-Lac variation shows high levels of resistance to VCM, especially in VanA type, wheras the D-Ala-D-Ser variation shows low levels of resistance. The modified pepidoglycan can interact with cross-linking enzymes (PBPs), thus cell wall is successfully formed.
